Organism: Cyprinodon variegatus. Proteins placed by automatic annotation (unreviewed entries).

Other members. Genes: ENSCVAG00000021263.1 (A0A3Q2GQF0)

Pathway: 5-phospho-alpha-D-ribose 1-diphosphate biosynthesis (metabolic intermediate biosynthesis) in Cyprinodon variegatus.
